# Pentose and glucuronate interconversions - Streptomyces drozdowiczii
KEGG pathway sdrz00040
Organism: Streptomyces drozdowiczii (Prokaryotes > Bacteria > Actinomycetota > Streptomyces)
Derived from the reference map by orthology, which does not show that the pathway is active here.
Class: Metabolism > Carbohydrate metabolism

Reactions:
- UDP-glucose <=> UDP-glucuronate. UDP-glucose + H2O + 2 NAD+ <=> UDP-glucuronate + 2 NADH + 2 H+ (R00286, EC 1.1.1.22). Catalysed by UDPglucose 6-dehydrogenase: NEH16_19395.
- D-Xylulose <=> D-Xylulose 5-phosphate. ATP + D-Xylulose <=> ADP + D-Xylulose 5-phosphate (R01639, EC 2.7.1.17). Catalysed by xylulokinase: NEH16_21970, NEH16_30710.
- Pectin => Pectate. Pectin + n H2O <=> n Methanol + Pectate (R02362, EC 3.1.1.11). Catalysed by pectinesterase: NEH16_24720.
- D-Glucose 1-phosphate => UDP-glucose. UTP + D-Glucose 1-phosphate <=> Diphosphate + UDP-glucose (R00289, EC 2.7.7.9). Catalysed by UTP--glucose-1-phosphate uridylyltransferase: galU (NEH16_21455).
- D-Mannonate <=> 2-Dehydro-3-deoxy-D-gluconate. D-Mannonate <=> 2-Dehydro-3-deoxy-D-gluconate + H2O (R05606, EC 4.2.1.8). Catalysed by mannonate dehydratase: NEH16_01360.
- D-Xylose <=> D-Xylulose (R01432, EC 5.3.1.5). Catalysed by xylose isomerase: xylA (NEH16_03825).
- Xylitol => D-Xylose. Xylitol + Oxygen <=> D-Xylose + Hydrogen peroxide (R07152, EC 1.1.3.41). Catalysed by alditol oxidase: NEH16_28990.
- Pectate => 4-(4-Deoxy-alpha-D-gluc-4-enuronosyl)-D-galacturonate. Pectate <=> 4-(4-Deoxy-alpha-D-gluc-4-enuronosyl)-D-galacturonate + Pectate (R02361, EC 4.2.2.2). Catalysed by pectate lyase: NEH16_02910, NEH16_24715.
- D-Ribulose 5-phosphate <=> D-Xylulose 5-phosphate (R01529, EC 5.1.3.1). Catalysed by ribulose-phosphate 3-epimerase: rpe (NEH16_26780).
- D-Ribulose <=> D-Ribulose 5-phosphate. ATP + D-Ribulose <=> ADP + D-Ribulose 5-phosphate (R01526, EC 2.7.1.16). Catalysed by L-ribulokinase: araB (NEH16_27345).
- D-Ribulose 1-phosphate <=> Glycerone phosphate + Glycolaldehyde (R12696, EC 4.1.2.17). Catalysed by L-fuculose-phosphate aldolase: NEH16_24865.
- L-Arabinose <=> L-Ribulose (R01761, EC 5.3.1.4). Catalysed by L-arabinose isomerase: araA (NEH16_27350).
- L-Ribulose <=> L-Ribulose 5-phosphate. ATP + L-Ribulose <=> ADP + L-Ribulose 5-phosphate (R02439, EC 2.7.1.16). Catalysed by L-ribulokinase: araB.
- L-Ribulose 5-phosphate <=> D-Xylulose 5-phosphate (R05850, EC 5.1.3.4). Catalysed by L-ribulose-5-phosphate 4-epimerase: araD (NEH16_27355).
